MapMan bin: RNA biosynthesis > DNA-dependent RNA polymerase (Pol) complexes > Pol I-V shared regulatory components > subunit 8
Species: Davidia involucrata
Database: MapMan bin assignment (PLAZA 5.0)
Identifier: 15.1.6.6
Parent bin: RNA biosynthesis > DNA-dependent RNA polymerase (Pol) complexes > Pol I-V shared regulatory components

Genes assigned to this bin (3):
- Dinv09469
- Dinv43978
- Dinv44171
